Multi-process regulation > UPR (Unfolded Protein Response) signalling > S1P/S2P-bZIP17/28 pathway > transcription factor (bZIP17/28)
Carpinus fangiana, MapMan bin assignment (PLAZA 5.0)

Identifier: 27.11.2.3
Parent bin: Multi-process regulation > UPR (Unfolded Protein Response) signalling > S1P/S2P-bZIP17/28 pathway

Genes assigned to this bin (1):
- Cfa019972
